NR1H3: predicted functional interactions
Reactome functional interaction network. Organism: Homo sapiens.

NR1H3 has a predicted functional interaction (classifier score) with MEN1 (0.91), NCOA3 (0.95), NR0B2 (0.92), NR3C1 (0.92), PPARD (0.94), SIRT1 (0.92).